PpGpp biosynthesis in Microbacterium pseudoresistens

Class: Purine metabolism. Proteins placed by automatic annotation (unreviewed entries).

Sub-pathway: ppGpp from GTP
Step 1 of 2: GTP diphosphokinase (EC 2.7.6.5). Genes: BKA02_002550 (A0A7Y9JNM4)
  GTP + ATP = guanosine 3'-diphosphate 5'-triphosphate + AMP [RHEA:22088]
